Organism: Tritonibacter litoralis. Proteins placed by automatic annotation (unreviewed entries).

Member: lipid IVA 3-deoxy-D-manno-octulosonic acid transferase (EC 2.4.99.12). Genes: GFB49_06775 (A0A843YA28), GFB49_03880 (A0A843YD44)
  lipid IVA (E. coli) + CMP-3-deoxy-beta-D-manno-octulosonate = alpha-Kdo-(2->6)-lipid IVA (E. coli) + CMP + H(+) [RHEA:28066]

Pathway: LPS core biosynthesis (bacterial outer membrane biogenesis) in Tritonibacter litoralis.
